A KEGG organism pathway
Organism: Polaribacter pectinis (Prokaryotes > Bacteria > Bacteroidota > Polaribacter)
Projected from a reference pathway through KEGG orthologs, so not all of it need apply to this organism.
Only part of this genome's gene assignments is listed here.

Reaction sequence 1
1. D-Ribulose 5-phosphate <=> D-Arabinose 5-phosphate. D-Arabinose 5-phosphate <=> D-Ribulose 5-phosphate (R01530, EC 5.3.1.13). Catalysed by arabinose-5-phosphate isomerase: H9W90_03960.
2. D-Arabinose 5-phosphate => 3-Deoxy-D-manno-octulosonate 8-phosphate. 3-Deoxy-D-manno-octulosonate 8-phosphate + Orthophosphate <=> Phosphoenolpyruvate + D-Arabinose 5-phosphate + H2O (R03254, EC 2.5.1.55). Catalysed by 2-dehydro-3-deoxyphosphooctonate aldolase (KDO 8-P synthase): kdsA (H9W90_08665).
3. 3-Deoxy-D-manno-octulosonate 8-phosphate => 3-Deoxy-D-manno-octulosonate. 3-Deoxy-D-manno-octulosonate 8-phosphate + H2O <=> 3-Deoxy-D-manno-octulosonate + Orthophosphate (R03350, EC 3.1.3.45). Catalysed by 3-deoxy-D-manno-octulosonate 8-phosphate phosphatase (KDO 8-P phosphatase): H9W90_05135.
4. 3-Deoxy-D-manno-octulosonate => CMP-3-deoxy-D-manno-octulosonate. CTP + 3-Deoxy-D-manno-octulosonate <=> Diphosphate + CMP-3-deoxy-D-manno-octulosonate (R03351, EC 2.7.7.38). Catalysed by 3-deoxy-manno-octulosonate cytidylyltransferase (CMP-KDO synthetase): kdsB (H9W90_06030).

Reaction sequence 2
1. D-Glucose 1-phosphate => dTDP-glucose. dTTP + D-Glucose 1-phosphate <=> Diphosphate + dTDP-glucose (R02328, EC 2.7.7.24). Catalysed by glucose-1-phosphate thymidylyltransferase: rfbA (H9W90_13415), H9W90_13525.
2. dTDP-glucose => dTDP-4-oxo-6-deoxy-D-glucose. dTDP-glucose <=> dTDP-4-oxo-6-deoxy-D-glucose + H2O (R06513, EC 4.2.1.46). Catalysed by dTDP-glucose 4,6-dehydratase: rfbB (H9W90_13410).
3. dTDP-4-oxo-6-deoxy-D-glucose <=> dTDP-4-dehydro-beta-L-rhamnose (R06514, EC 5.1.3.13). Catalysed by dTDP-4-dehydrorhamnose 3,5-epimerase: rfbC (H9W90_13420).
4. dTDP-4-dehydro-beta-L-rhamnose => dTDP-L-rhamnose. dTDP-L-rhamnose + NADP+ <=> dTDP-4-dehydro-beta-L-rhamnose + NADPH + H+ (R02777, EC 1.1.1.133). Catalysed by dTDP-4-dehydrorhamnose reductase: H9W90_02130.

Reaction sequence 3
1. UDP-N-acetyl-alpha-D-glucosamine => UDP-N-acetyl-2-amino-2-deoxy-D-glucuronate. UDP-N-acetyl-alpha-D-glucosamine + 2 NAD+ + H2O <=> UDP-N-acetyl-2-amino-2-deoxy-D-glucuronate + 2 NADH + 2 H+ (R00421, EC 1.1.1.136). Catalysed by UDP-N-acetyl-D-glucosamine/UDP-N-acetyl-D-galactosamine dehydrogenase: H9W90_01180.
2. UDP-N-acetyl-2-amino-2-deoxy-D-glucuronate <=> UDP-N-acetyl-D-galactosaminuronic acid (R08706, EC 5.1.3.45). Catalysed by UDP-N-acetylglucosamine/UDP-N-acetyl-alpha-D-glucosaminouronate 4-epimerase: H9W90_01175.
3. From the substrate of step 1: UDP-N-acetyl-alpha-D-glucosamine <=> UDP-N-acetyl-D-galactosamine (R00418, EC 5.1.3.7). Catalysed by UDP-N-acetylglucosamine/UDP-N-acetyl-alpha-D-glucosaminouronate 4-epimerase: H9W90_01175.
4. UDP-N-acetyl-D-galactosamine => UDP-N-acetyl-D-galactosaminuronic acid. UDP-N-acetyl-D-galactosamine + 2 NAD+ + H2O <=> UDP-N-acetyl-D-galactosaminuronic acid + 2 NADH + 2 H+ (R06894, EC 1.1.1.-). Catalysed by UDP-N-acetyl-D-glucosamine/UDP-N-acetyl-D-galactosamine dehydrogenase: H9W90_01180.

Reaction sequence 4
1. GDP-mannose => GDP-4-dehydro-6-deoxy-D-mannose. GDP-mannose <=> GDP-4-dehydro-6-deoxy-D-mannose + H2O (R00888, EC 4.2.1.47). Catalysed by GDPmannose 4,6-dehydratase: gmd (H9W90_13425).
2. GDP-4-dehydro-6-deoxy-D-mannose => GDP-L-fucose. GDP-L-fucose + NADP+ <=> GDP-4-dehydro-6-deoxy-D-mannose + NADPH + H+ (R05692, EC 1.1.1.271). Catalysed by GDP-L-fucose synthase: H9W90_13430.

Reaction sequence 5
1. UDP-N-acetyl-alpha-D-glucosamine <=> UDP-N-acetyl-D-mannosamine (R00420, EC 5.1.3.14). Catalysed by UDP-N-acetylglucosamine 2-epimerase (non-hydrolysing): wecB (H9W90_01205).
2. UDP-N-acetyl-D-mannosamine => UDP-N-acetyl-D-mannosaminouronate. UDP-N-acetyl-D-mannosamine + 2 NAD+ + H2O <=> UDP-N-acetyl-D-mannosaminouronate + 2 NADH + 2 H+ (R03317, EC 1.1.1.336). Catalysed by UDP-N-acetyl-D-mannosaminuronic acid dehydrogenase: wecC (H9W90_01210).

Reaction sequence 6 (genes listed for only part of it)
1. UDP-N-acetyl-alpha-D-glucosamine => UDP-N-acetyl-2-amino-2-deoxy-D-glucuronate. Reaction R00421 (H9W90_01180), as in step 1 of reaction sequence 3.
2. UDP-N-acetyl-2-amino-2-deoxy-D-glucuronate => UDP-2-acetamido-2-deoxy-alpha-D-ribo-hex-3-uluronate. UDP-N-acetyl-2-amino-2-deoxy-D-glucuronate + NAD+ <=> UDP-2-acetamido-2-deoxy-alpha-D-ribo-hex-3-uluronate + NADH + H+ (R10140, EC 1.1.1.335). Catalysed by UDP-N-acetyl-2-amino-2-deoxyglucuronate dehydrogenase: H9W90_01185.
3. UDP-2-acetamido-2-deoxy-alpha-D-ribo-hex-3-uluronate => UDP-2-acetamido-3-amino-2,3-dideoxy-alpha-D-glucuronate. UDP-2-acetamido-2-deoxy-alpha-D-ribo-hex-3-uluronate + L-Glutamate <=> UDP-2-acetamido-3-amino-2,3-dideoxy-alpha-D-glucuronate + 2-Oxoglutarate (R10141, EC 2.6.1.98). Catalysed by UDP-2-acetamido-2-deoxy-ribo-hexuluronate aminotransferase: H9W90_09300.
4. UDP-2-acetamido-3-amino-2,3-dideoxy-alpha-D-glucuronate => UDP-2,3-diacetamido-2,3-dideoxy-alpha-D-glucuronate. Acetyl-CoA + UDP-2-acetamido-3-amino-2,3-dideoxy-alpha-D-glucuronate <=> CoA + UDP-2,3-diacetamido-2,3-dideoxy-alpha-D-glucuronate (R10100, EC 2.3.1.201). Catalysed by UDP-2-acetamido-3-amino-2,3-dideoxy-glucuronate N-acetyltransferase: H9W90_01170.
5. UDP-2,3-diacetamido-2,3-dideoxy-alpha-D-glucuronate => UDP-2,3-diacetamido-2,3-dideoxy-alpha-D-mannuronate. Reaction R09600.

Reaction sequence 7 (genes listed for only part of it)
1. UDP-N-acetyl-alpha-D-glucosamine => N-Acetyl-D-mannosamine. UDP-N-acetyl-alpha-D-glucosamine + H2O <=> N-Acetyl-D-mannosamine + UDP (R00414, EC 3.2.1.183). Catalysed by UDP-N-acetylglucosamine 2-epimerase (hydrolysing): neuC (H9W90_03850).
2. N-Acetyl-D-mannosamine => N-Acetylneuraminate. N-Acetylneuraminate + Orthophosphate <=> N-Acetyl-D-mannosamine + Phosphoenolpyruvate + H2O (R01804, EC 2.5.1.56). Catalysed by N-acetylneuraminate synthase: neuB (H9W90_03840).
3. N-Acetylneuraminate <=> CMP-N-acetylneuraminate. Reaction R01117.

Reaction sequence 8 (genes listed for only part of it)
1. UDP-N,N'-diacetylbacillosamine => 2,4-Diacetamido-2,4,6-trideoxy-D-mannopyranose. Reaction R10187.
2. 2,4-Diacetamido-2,4,6-trideoxy-D-mannopyranose => N,N'-Diacetyllegionaminate. 2,4-Diacetamido-2,4,6-trideoxy-D-mannopyranose + Phosphoenolpyruvate + H2O <=> N,N'-Diacetyllegionaminate + Orthophosphate (R10304, EC 2.5.1.101). Catalysed by N,N'-diacetyllegionaminate synthase: H9W90_01215.
3. N,N'-Diacetyllegionaminate => CMP-N,N'-diacetyllegionaminate. CTP + N,N'-Diacetyllegionaminate <=> CMP-N,N'-diacetyllegionaminate + Diphosphate (R10182, EC 2.7.7.82). Catalysed by CMP-N,N'-diacetyllegionaminic acid synthase: H9W90_01225, H9W90_03860.

Further reactions
- UDP-2-acetamido-4-(D-alanylamino)-2,4,6-trideoxy-alpha-D-glucopyranose <=> UDP-2-acetamido-4-(D-alanylamino)-2,4,6-trideoxy-alpha-D-mannopyranose (R12558, EC 5.1.3.-). Catalysed by UDP-2-acetamido-4-(D-alanylamino)-2,4,6-trideoxy-alpha-D-glucose 2-epimerase: neuC (H9W90_01220).
- UDP-glucose => UDP-glucuronate. UDP-glucose + H2O + 2 NAD+ <=> UDP-glucuronate + 2 NADH + 2 H+ (R00286, EC 1.1.1.22). Catalysed by UDPglucose 6-dehydrogenase: H9W90_01200.
- N-Acetyl-D-mannosamine 6-phosphate <=> N-Acetylneuraminate 9-phosphate. N-Acetylneuraminate 9-phosphate + Orthophosphate <=> N-Acetyl-D-mannosamine 6-phosphate + Phosphoenolpyruvate + H2O (R04435, EC 2.5.1.56). Catalysed by N-acetylneuraminate synthase: neuB.
- D-Mannose 1-phosphate <=> GDP-mannose. GTP + D-Mannose 1-phosphate <=> Diphosphate + GDP-mannose (R00885, EC 2.7.7.13). Catalysed by mannose-1-phosphate guanylyltransferase: H9W90_08265.

Name of this pathway: O-Antigen nucleotide sugar biosynthesis - Polaribacter pectinis
KEGG pathway ppec00541
Class: Metabolism > Glycan biosynthesis and metabolism

Modules complete in this genome
- CMP-KDO biosynthesis, ribulose-5P => CMP-KDO (M00063)
- dTDP-L-Rha biosynthesis, Glc-1P => dTDP-L-Rha (M00793)
- GDP-L-Fuc biosynthesis, GDP-Man => GDP-L-Fuc (M01016)
- UDP-GalNAcA biosynthesis, UDP-GlcNAc => UDP-GalNAcA (M01036)
- UDP-ManNAcA biosynthesis, UDP-GlcNAc => UDP-ManNAcA (M01014)
